AGORA2 Cutibacterium acnes ERR2221336: Ubiquinone and other terpenoid-quinone biosynthesis
Organism: Cutibacterium acnes ERR2221336
18 reactions and 6 genes.

reaction | equation | compartment | EC | gene rule | PMID
Chorismate pyruvate lyase | chorismate => 4-hydroxybenzoate + Pyruvate | cytosol | 4.1.3.40 | - | -
Hydroxybenzoate octaprenyltransferase | 4-hydroxybenzoate + all-trans-Octaprenyl diphosphate => 3-Octaprenyl-4-hydroxybenzoate + Diphosphate | cytosol | 2.5.1.39 | - | -
Octaprenyl-hydroxybenzoate decarboxylase | 3-Octaprenyl-4-hydroxybenzoate + proton => 2-Octaprenylphenol + Carbon dioxide | cytosol | 4.1.1.- | - | -
2-Octaprenylphenol hydroxylase (anaerobic) | 2-Octaprenylphenol + 2 ATP + 3 Water + Nicotinamide adenine dinucleotide => 2-Octaprenyl-6-hydroxyphenol + 2 ADP + 3 proton + Nicotinamide adenine dinucleotide - reduced + 2 hydrogenphosphate | cytosol | - | - | -
2-octaprenyl-6-hydroxyphenol methylase | 2-Octaprenyl-6-hydroxyphenol + S-Adenosyl-L-methionine => 2-Octaprenyl-6-methoxyphenol + S-Adenosyl-L-homocysteine + proton | cytosol | 2.1.1.222, 2.1.1.64 | - | -
2-octaprenyl-6-methoxyphenol hydroxylase (anaerobic) | 2-Octaprenyl-6-methoxyphenol + 2 ATP + 3 Water + Nicotinamide adenine dinucleotide => 2-Octaprenyl-6-methoxy-1,4-benzoquinol + 2 ADP + 3 proton + Nicotinamide adenine dinucleotide - reduced + 2 hydrogenphosphate | cytosol | 1.14.13.- | - | -
2-Octaprenyl-6-methoxy-benzoquinol methylase | 2-Octaprenyl-6-methoxy-1,4-benzoquinol + S-Adenosyl-L-methionine => 2-Octaprenyl-3-methyl-6-methoxy- 1,4-benzoquinol + S-Adenosyl-L-homocysteine + proton | cytosol | 2.1.1.201 | - | -
2-Octaprenyl-3-methyl-6-methoxy-1,4-benzoquinol hydroxylase (anaerobic) | 2-Octaprenyl-3-methyl-6-methoxy- 1,4-benzoquinol + 2 ATP + 3 Water + Nicotinamide adenine dinucleotide => 2-Octaprenyl-3-methyl-5-hydroxy-6-methoxy-1,4-benzoquinol + 2 ADP + 3 proton + Nicotinamide adenine dinucleotide - reduced + 2 hydrogenphosphate | cytosol | 1.14.13.- | - | -
3-Dimethylubiquinonol 3-methyltransferase | 2-Octaprenyl-3-methyl-5-hydroxy-6-methoxy-1,4-benzoquinol + S-Adenosyl-L-methionine => S-Adenosyl-L-homocysteine + proton + Ubiquinol-8 | cytosol | 2.1.1.64 | - | -
isochorismate synthase | chorismate <=> Isochorismate | cytosol | 5.4.99.6 | (ERR2221336.contigs.RAST.CDS.587 or ERR2221336.contigs.RAST.CDS.2093) or (ERR2221336.contigs.RAST.CDS.2093 or ERR2221336.contigs.RAST.CDS.587) | -
2-succinyl-5-enolpyruvyl-6-hydroxy-3-cyclohexene-1-carboxylic-acid synthase | 2-Oxoglutarate + proton + Isochorismate => 2-Succinyl-5-enolpyruvyl-6-hydroxy-3-cyclohexene-1-carboxylate + Carbon dioxide | cytosol | 2.2.1.9 | ERR2221336.contigs.RAST.CDS.2094 | -
2-succinyl-6-hydroxy-2,4-cyclohexadiene-1-carboxylate synthase | 2-Succinyl-5-enolpyruvyl-6-hydroxy-3-cyclohexene-1-carboxylate => 2-Succinyl-6-hydroxy-2,4-cyclohexadiene-1-carboxylate + Pyruvate | cytosol | 4.2.99.20 | - | -
O-succinylbenzoate-CoA synthase | 2-Succinyl-6-hydroxy-2,4-cyclohexadiene-1-carboxylate => Water + o-Succinylbenzoate | cytosol | 4.2.1.- | ERR2221336.contigs.RAST.CDS.2095 | -
o-succinylbenzoate-CoA ligase | ATP + Coenzyme A + o-Succinylbenzoate => AMP + Diphosphate + O-Succinylbenzoyl-CoA | cytosol | 6.2.1.26 | ERR2221336.contigs.RAST.CDS.2091 | -
1,4-dihydroxy-2-naphthoyl-CoA synthase | proton + O-Succinylbenzoyl-CoA => 1,4-Dihydroxy-2-naphthoyl-CoA + Water | cytosol | - | ERR2221336.contigs.RAST.CDS.2090 | -
naphthoate synthase | O-Succinylbenzoyl-CoA => Coenzyme A + 1,4-Dihydroxy-2-naphthoate | cytosol | 4.1.3.36 | ERR2221336.contigs.RAST.CDS.2090 | -
1,4-dihydroxy-2-naphthoate octaprenyltransferase | 1,4-Dihydroxy-2-naphthoate + proton + all-trans-Octaprenyl diphosphate => 2-Demethylmenaquinol 8 + Carbon dioxide + Diphosphate | cytosol | 2.5.1.74 | - | -
S-adenosylmethione:2-demthylmenaquinole methyltransferase (menaquinone 8) | 2-Demethylmenaquinol 8 + S-Adenosyl-L-methionine => S-Adenosyl-L-homocysteine + proton + Menaquinol 8 | cytosol | 2.1.1.163 | - | -

Genes: ERR2221336.contigs.RAST.CDS.2090, ERR2221336.contigs.RAST.CDS.587, ERR2221336.contigs.RAST.CDS.2093, ERR2221336.contigs.RAST.CDS.2094, ERR2221336.contigs.RAST.CDS.2091, ERR2221336.contigs.RAST.CDS.2095